A KEGG organism pathway
Organism: Caenorhabditis elegans (nematode) (Eukaryotes > Animals > other Ecdysozoa > Nematodes)
The steps and any description are KEGG's general ones. This genome's genes are matched to them by orthology.

[Reaction sequence 1]
1) L-Leucine <=> 4-Methyl-2-oxopentanoate. L-Leucine + 2-Oxoglutarate <=> 4-Methyl-2-oxopentanoate + L-Glutamate (R01090, EC 2.6.1.42). Catalysed by branched-chain amino acid aminotransferase: bcat-1 (CELE_K02A4.1), Y44A6D.5 (CELE_Y44A6D.5).
2) 4-Methyl-2-oxopentanoate + Enzyme N6-(lipoyl)lysine => [Dihydrolipoyllysine-residue (2-methylpropanoyl)transferase] S-(3-methylbutanoyl)dihydrolipoyllysine. 4-Methyl-2-oxopentanoate + Thiamin diphosphate <=> 3-Methyl-1-hydroxybutyl-ThPP + CO2 (R07601, EC 1.2.4.4). Catalysed by 2-oxoisovalerate dehydrogenase E1 component subunit alpha: bckd-1A (CELE_Y39E4A.3); 2-oxoisovalerate dehydrogenase E1 component subunit beta: bckd-1B (CELE_F27D4.5). Then: 3-Methyl-1-hydroxybutyl-ThPP + Enzyme N6-(lipoyl)lysine <=> [Dihydrolipoyllysine-residue (2-methylpropanoyl)transferase] S-(3-methylbutanoyl)dihydrolipoyllysine + Thiamin diphosphate (R07602, EC 1.2.4.4). Catalysed by 2-oxoisovalerate dehydrogenase E1 component subunit alpha: bckd-1A; 2-oxoisovalerate dehydrogenase E1 component subunit beta: bckd-1B.
3) [Dihydrolipoyllysine-residue (2-methylpropanoyl)transferase] S-(3-methylbutanoyl)dihydrolipoyllysine => 3-Methylbutanoyl-CoA + Enzyme N6-(dihydrolipoyl)lysine. 3-Methylbutanoyl-CoA + Enzyme N6-(dihydrolipoyl)lysine <=> CoA + [Dihydrolipoyllysine-residue (2-methylpropanoyl)transferase] S-(3-methylbutanoyl)dihydrolipoyllysine (R04097, EC 2.3.1.168). Catalysed by 2-oxoisovalerate dehydrogenase E2 component (dihydrolipoyl transacylase): dbt-1 (CELE_ZK669.4).
4) Enzyme N6-(dihydrolipoyl)lysine => Enzyme N6-(lipoyl)lysine. Enzyme N6-(dihydrolipoyl)lysine + NAD+ <=> Enzyme N6-(lipoyl)lysine + NADH + H+ (R07618, EC 1.8.1.4). Catalysed by dihydrolipoyl dehydrogenase: dld-1 (CELE_LLC1.3).
5) From the product of step 3: 3-Methylbutanoyl-CoA => 3-Methylcrotonyl-CoA. 3-Methylbutanoyl-CoA + FAD <=> 3-Methylcrotonyl-CoA + FADH2 (R04095, EC 1.3.8.4, 1.3.8.7). Catalysed by acyl-CoA dehydrogenase: acdh-8 (CELE_K05F1.3), acdh-10 (CELE_T08G2.3), acdh-7 (CELE_T25G12.5); isovaleryl-CoA dehydrogenase: ivd-1 (CELE_C02B10.1).
6) 3-Methylcrotonyl-CoA => 3-Methylglutaconyl-CoA. ATP + 3-Methylcrotonyl-CoA + HCO3- <=> ADP + Orthophosphate + 3-Methylglutaconyl-CoA (R04138, EC 6.4.1.4). Catalysed by 3-methylcrotonyl-CoA carboxylase alpha subunit: mccc-1 (CELE_F32B6.2); 3-methylcrotonyl-CoA carboxylase beta subunit: mccc-2 (CELE_F02A9.10).
7) 3-Methylglutaconyl-CoA <=> (S)-3-Hydroxy-3-methylglutaryl-CoA. (S)-3-Hydroxy-3-methylglutaryl-CoA <=> 3-Methylglutaconyl-CoA + H2O (R02085, EC 4.2.1.18). Catalysed by methylglutaconyl-CoA hydratase: ech-5 (CELE_F56B3.5).
8) (S)-3-Hydroxy-3-methylglutaryl-CoA => Acetoacetate. (S)-3-Hydroxy-3-methylglutaryl-CoA <=> Acetyl-CoA + Acetoacetate (R01360, EC 4.1.3.4). Catalysed by hydroxymethylglutaryl-CoA lyase: Y71G12B.10 (CELE_Y71G12B.10).

[Reaction sequence 2]
1) Propanoyl-CoA => (S)-Methylmalonyl-CoA. ATP + Propanoyl-CoA + HCO3- <=> ADP + Orthophosphate + (S)-Methylmalonyl-CoA (R01859, EC 6.4.1.3). Catalysed by propionyl-CoA carboxylase alpha subunit: pcca-1 (CELE_F27D9.5); propionyl-CoA carboxylase beta subunit: pccb-1 (CELE_F52E4.1).
2) (S)-Methylmalonyl-CoA <=> (R)-Methylmalonyl-CoA. (R)-Methylmalonyl-CoA <=> (S)-Methylmalonyl-CoA (R02765, EC 5.1.99.1). Catalysed by methylmalonyl-CoA/ethylmalonyl-CoA epimerase: mce-1 (CELE_D2030.5).
3) (R)-Methylmalonyl-CoA <=> Succinyl-CoA (R00833, EC 5.4.99.2). Catalysed by methylmalonyl-CoA mutase: mmcm-1 (CELE_ZK1058.1).

[Further reactions]
3-Methyl-2-oxobutanoic acid + Thiamin diphosphate => 2-Methyl-1-hydroxypropyl-ThPP. 3-Methyl-2-oxobutanoic acid + Thiamin diphosphate <=> 2-Methyl-1-hydroxypropyl-ThPP + CO2 (R07599, EC 1.2.4.4). Catalysed by 2-oxoisovalerate dehydrogenase E1 component subunit alpha: bckd-1A; 2-oxoisovalerate dehydrogenase E1 component subunit beta: bckd-1B.
2-Methyl-1-hydroxypropyl-ThPP + Enzyme N6-(lipoyl)lysine <=> [Dihydrolipoyllysine-residue (2-methylpropanoyl)transferase] S-(2-methylpropanoyl)dihydrolipoyllysine + Thiamin diphosphate (R07600, EC 1.2.4.4). Catalysed by 2-oxoisovalerate dehydrogenase E1 component subunit alpha: bckd-1A; 2-oxoisovalerate dehydrogenase E1 component subunit beta: bckd-1B.
(S)-3-Methyl-2-oxopentanoic acid + Thiamin diphosphate => 2-Methyl-1-hydroxybutyl-ThPP. (S)-3-Methyl-2-oxopentanoic acid + Thiamin diphosphate <=> 2-Methyl-1-hydroxybutyl-ThPP + CO2 (R07603, EC 1.2.4.4). Catalysed by 2-oxoisovalerate dehydrogenase E1 component subunit alpha: bckd-1A; 2-oxoisovalerate dehydrogenase E1 component subunit beta: bckd-1B.
Enzyme N6-(lipoyl)lysine + 2-Methyl-1-hydroxybutyl-ThPP => [Dihydrolipoyllysine-residue (2-methylpropanoyl)transferase] S-(2-methylbutanoyl)dihydrolipoyllysine + Thiamin diphosphate. 2-Methyl-1-hydroxybutyl-ThPP + Enzyme N6-(lipoyl)lysine <=> [Dihydrolipoyllysine-residue (2-methylpropanoyl)transferase] S-(2-methylbutanoyl)dihydrolipoyllysine + Thiamin diphosphate (R07604, EC 1.2.4.4). Catalysed by 2-oxoisovalerate dehydrogenase E1 component subunit alpha: bckd-1A; 2-oxoisovalerate dehydrogenase E1 component subunit beta: bckd-1B.
[Dihydrolipoyllysine-residue (2-methylpropanoyl)transferase] S-(2-methylbutanoyl)dihydrolipoyllysine => (S)-2-Methylbutanoyl-CoA + Enzyme N6-(dihydrolipoyl)lysine. (S)-2-Methylbutanoyl-CoA + Enzyme N6-(dihydrolipoyl)lysine <=> CoA + [Dihydrolipoyllysine-residue (2-methylpropanoyl)transferase] S-(2-methylbutanoyl)dihydrolipoyllysine (R03174, EC 2.3.1.168). Catalysed by 2-oxoisovalerate dehydrogenase E2 component (dihydrolipoyl transacylase): dbt-1.
(S)-2-Methylbutanoyl-CoA => 2-Methylbut-2-enoyl-CoA. (S)-2-Methylbutanoyl-CoA + Acceptor <=> 2-Methylbut-2-enoyl-CoA + Reduced acceptor (R03172, EC 1.3.8.5, 1.3.8.7). Catalysed by acyl-CoA dehydrogenase: acdh-8, acdh-10, acdh-7; short-chain 2-methylacyl-CoA dehydrogenase: acdh-1 (CELE_C55B7.4), acdh-3 (CELE_K06A5.6), acdh-4 (CELE_T10E9.9).
2-Methylbut-2-enoyl-CoA => (2S,3S)-3-Hydroxy-2-methylbutanoyl-CoA. (2S,3S)-3-Hydroxy-2-methylbutanoyl-CoA <=> 2-Methylbut-2-enoyl-CoA + H2O (R04204, EC 4.2.1.17). Catalysed by enoyl-CoA hydratase: ech-6 (CELE_T05G5.6), ech-7 (CELE_Y105E8A.4); enoyl-CoA hydratase / long-chain 3-hydroxyacyl-CoA dehydrogenase: ech-1.1 (CELE_C29F3.1), ech-1.2 (CELE_T08B2.7).
(2S,3S)-3-Hydroxy-2-methylbutanoyl-CoA <=> 2-Methylacetoacetyl-CoA. (2S,3S)-3-Hydroxy-2-methylbutanoyl-CoA + NAD+ <=> 2-Methylacetoacetyl-CoA + NADH + H+ (R04203, EC 1.1.1.178, 1.1.1.35). Catalysed by 3-hydroxyacyl-CoA dehydrogenase: B0272.3 (CELE_B0272.3), ech-8 (CELE_F01G10.2), ech-9 (CELE_F01G10.3), F54C8.1 (CELE_F54C8.1), hacd-1 (CELE_R09B5.6); 3-hydroxyacyl-CoA dehydrogenase / 3-hydroxy-2-methylbutyryl-CoA dehydrogenase: ard-1 (CELE_F01G4.2).
2-Methylacetoacetyl-CoA => Propanoyl-CoA + Acetyl-CoA. Propanoyl-CoA + Acetyl-CoA <=> CoA + 2-Methylacetoacetyl-CoA (R00927, EC 2.3.1.16). Catalysed by acetyl-CoA acyltransferase 2: acaa-2 (CELE_F53A2.7); acetyl-CoA acyltransferase: hadb-1 (CELE_B0303.3).
Acetyl-CoA <=> Acetoacetyl-CoA. 2 Acetyl-CoA <=> CoA + Acetoacetyl-CoA (R00238, EC 2.3.1.16, 2.3.1.9). Catalysed by acetyl-CoA C-acetyltransferase: T02G5.7 (CELE_T02G5.7), kat-1 (CELE_T02G5.8); acetyl-CoA acyltransferase 2: acaa-2; acetyl-CoA acyltransferase: hadb-1.
Acetyl-CoA + Acetoacetyl-CoA => (S)-3-Hydroxy-3-methylglutaryl-CoA. (S)-3-Hydroxy-3-methylglutaryl-CoA + CoA <=> Acetyl-CoA + H2O + Acetoacetyl-CoA (R01978, EC 2.3.3.10). Catalysed by hydroxymethylglutaryl-CoA synthase: hmgs-1 (CELE_F25B4.6).
[Dihydrolipoyllysine-residue (2-methylpropanoyl)transferase] S-(2-methylpropanoyl)dihydrolipoyllysine => 2-Methylpropanoyl-CoA + Enzyme N6-(dihydrolipoyl)lysine. 2-Methylpropanoyl-CoA + Enzyme N6-(dihydrolipoyl)lysine <=> CoA + [Dihydrolipoyllysine-residue (2-methylpropanoyl)transferase] S-(2-methylpropanoyl)dihydrolipoyllysine (R02662, EC 2.3.1.168). Catalysed by 2-oxoisovalerate dehydrogenase E2 component (dihydrolipoyl transacylase): dbt-1.
2-Methylpropanoyl-CoA => 2-Methylprop-2-enoyl-CoA. 2-Methylpropanoyl-CoA + Acceptor <=> 2-Methylprop-2-enoyl-CoA + Reduced acceptor (R02661, EC 1.3.8.5, 1.3.8.7, 1.3.99.-). Catalysed by acyl-CoA dehydrogenase: acdh-8, acdh-10, acdh-7; short-chain 2-methylacyl-CoA dehydrogenase: acdh-1, acdh-3, acdh-4; isobutyryl-CoA dehydrogenase: acdh-9 (CELE_F28A10.6).
2-Methylprop-2-enoyl-CoA => (S)-3-Hydroxyisobutyryl-CoA. 2-Methylprop-2-enoyl-CoA + H2O <=> (S)-3-Hydroxyisobutyryl-CoA (R04224, EC 4.2.1.17). Catalysed by enoyl-CoA hydratase: ech-6, ech-7; enoyl-CoA hydratase / long-chain 3-hydroxyacyl-CoA dehydrogenase: ech-1.1, ech-1.2.
(S)-3-Hydroxyisobutyryl-CoA => (S)-3-Hydroxyisobutyrate. (S)-3-Hydroxyisobutyryl-CoA + H2O <=> CoA + (S)-3-Hydroxyisobutyrate (R05064, EC 3.1.2.4). Catalysed by 3-hydroxyisobutyryl-CoA hydrolase: hach-1 (CELE_F09F7.4).
(S)-3-Hydroxyisobutyrate <=> (S)-Methylmalonate semialdehyde. (S)-3-Hydroxyisobutyrate + NAD+ <=> (S)-Methylmalonate semialdehyde + NADH + H+ (R05066, EC 1.1.1.31). Catalysed by 3-hydroxyisobutyrate dehydrogenase: B0250.5 (CELE_B0250.5).
(S)-Methylmalonate semialdehyde => Methylmalonate. (S)-Methylmalonate semialdehyde + NAD+ + H2O <=> Methylmalonate + NADH + H+ (R03869, EC 1.2.1.3). Catalysed by aldehyde dehydrogenase (NAD+): alh-1 (CELE_F54D8.3), alh-2 (CELE_K04F1.15), alh-4 (CELE_T05H4.13), alh-5 (CELE_T08B1.3); aldehyde dehydrogenase family 9 member A1: alh-11 (CELE_F42G9.5), alh-12 (CELE_Y69F12A.2); aldehyde dehydrogenase family 7 member A1: alh-9 (CELE_F01F1.6).
(S)-Methylmalonate semialdehyde => Methylmalonate. Methylmalonate + Hydrogen peroxide <=> (S)-Methylmalonate semialdehyde + Oxygen + H2O (R03871, EC 1.2.3.1). Catalysed by aldehyde oxidase: gad-3 (CELE_B0222.9).
3-Methylcrotonyl-CoA <=> 3-Hydroxyisovaleryl-CoA. 3-Hydroxyisovaleryl-CoA <=> 3-Methylcrotonyl-CoA + H2O (R04137, EC 4.2.1.17). Catalysed by enoyl-CoA hydratase: ech-6, ech-7; enoyl-CoA hydratase / long-chain 3-hydroxyacyl-CoA dehydrogenase: ech-1.1, ech-1.2.
Acetoacetate <=> Acetoacetyl-CoA. Succinyl-CoA + Acetoacetate <=> Succinate + Acetoacetyl-CoA (R00410, EC 2.8.3.5). Catalysed by 3-oxoacid CoA-transferase: C05C10.3 (CELE_C05C10.3).
Acetoacetate => Acetoacetyl-CoA. ATP + Acetoacetate + CoA <=> AMP + Diphosphate + Acetoacetyl-CoA (R01357, EC 6.2.1.16). Catalysed by acetoacetyl-CoA synthetase: sur-5 (CELE_K03A1.5).
L-Valine <=> 3-Methyl-2-oxobutanoic acid. L-Valine + 2-Oxoglutarate <=> 3-Methyl-2-oxobutanoic acid + L-Glutamate (R01214, EC 2.6.1.42). Catalysed by branched-chain amino acid aminotransferase: bcat-1, Y44A6D.5.
(R)-3-Amino-2-methylpropanoate <=> 2-Methyl-3-oxopropanoate. (R)-3-Amino-2-methylpropanoate + Pyruvate <=> 2-Methyl-3-oxopropanoate + L-Alanine (R02050, EC 2.6.1.40). Catalysed by alanine-glyoxylate transaminase / (R)-3-amino-2-methylpropionate-pyruvate transaminase: T09B4.8 (CELE_T09B4.8).
2-Methyl-3-oxopropanoate => Propanoyl-CoA. 2-Methyl-3-oxopropanoate + CoA + NAD+ <=> Propanoyl-CoA + CO2 + NADH + H+ (R00922, EC 1.2.1.27). Catalysed by malonate-semialdehyde dehydrogenase (acetylating) / methylmalonate-semialdehyde dehydrogenase: alh-8 (CELE_F13D12.4).
L-Isoleucine <=> (S)-3-Methyl-2-oxopentanoic acid. L-Isoleucine + 2-Oxoglutarate <=> (S)-3-Methyl-2-oxopentanoic acid + L-Glutamate (R02199, EC 2.6.1.42). Catalysed by branched-chain amino acid aminotransferase: bcat-1, Y44A6D.5.
L-3-Aminoisobutanoate <=> (S)-Methylmalonate semialdehyde. L-3-Aminoisobutanoate + 2-Oxoglutarate <=> (S)-Methylmalonate semialdehyde + L-Glutamate (R04188, EC 2.6.1.22). Catalysed by 4-aminobutyrate aminotransferase / (S)-3-amino-2-methylpropionate transaminase: gta-1 (CELE_K04D7.3).

Name of this pathway: Valine, leucine and isoleucine degradation - Caenorhabditis elegans (nematode)
KEGG pathway cel00280
Class: Metabolism > Amino acid metabolism

[Modules complete in this genome]
Leucine degradation, leucine => acetoacetate + acetyl-CoA (M00036)
Propanoyl-CoA metabolism, propanoyl-CoA => succinyl-CoA (M00741)
